Glycogen biosynthesis in Mesotoga infera

Class: Glycan biosynthesis. Proteins placed by automatic annotation (unreviewed entries).

Member: glucose-1-phosphate adenylyltransferase (EC 2.7.7.27). Genes: glgC (MESINF_2691, A0A7Z7LHM8)
  alpha-D-glucose 1-phosphate + ATP + H(+) = ADP-alpha-D-glucose + diphosphate [RHEA:12120]
Member: starch synthase (EC 2.4.1.21). Genes: glgA (MESINF_0371, A0A7Z7PPW9)
  [(1->4)-alpha-D-glucosyl](n) + ADP-alpha-D-glucose = [(1->4)-alpha-D-glucosyl](n+1) + ADP + H(+) [RHEA:18189]
